GDP-L-fucose biosynthesis via de novo pathway in Larkinella rosea

Class: Nucleotide-sugar biosynthesis. Proteins placed by automatic annotation (unreviewed entries).

Sub-pathway: GDP-L-fucose from GDP-alpha-D-mannose
Step 2 of 2: GDP-L-fucose synthase (EC 1.1.1.271). Genes: fcl (EHT25_27110, A0A3P1BCL5)
  GDP-beta-L-fucose + NADP(+) = GDP-4-dehydro-alpha-D-rhamnose + NADPH + H(+) [RHEA:18885]
